aerobic respiration II (cytochrome c) (yeast) in Pylaiella littoralis
Subsystem of 16bestgem Pylaiella littoralis, a genome-scale metabolic model of Pylaiella littoralis. It holds 4 reactions and 41 genes.

- a ubiquinol [cytosol] + 2 an oxidized c-type cytochrome [extracellular] => 2 H+ [extracellular] + a ubiquinone [cytosol] + 2 a reduced c-type cytochrome [extracellular]. 1.10.2.2-RXN, encoded by (P_littoralis_Contig121_86_1) or (P_littoralis_Contig194_27_1) or (P_littoralis_Contig30_205_2) or (P_littoralis_Contig4_3_1) or (P_littoralis_Contig129_34_2) or (P_littoralis_Contig916_20_4) or (P_littoralis_Contig4_44_1) or (P_littoralis_Contig175_34_3).
- 8 H+ [cytosol] + dioxygen [cytosol] + 4 a reduced c-type cytochrome [extracellular] => 4 H+ [extracellular] + 2 H2O [cytosol] + 4 an oxidized c-type cytochrome [extracellular]. cytochrome-c oxidase, encoded by (P_littoralis_Contig212_48_1) or (P_littoralis_Contig453_25_2) or (P_littoralis_Contig75_27_1) or (P_littoralis_Contig125_111_1) or (P_littoralis_Contig1050_7_1).
- a ubiquinone + NADH + H+ => a ubiquinol + NAD+ in the cytosol. NADH dehydrogenase (ubiquinone), encoded by (P_littoralis_Contig35_214_3) or (P_littoralis_Contig221_47_1) or (P_littoralis_Contig43_59_4) or (P_littoralis_Contig1027_4_1) or (P_littoralis_Contig145_63_1) or (P_littoralis_Contig433_21_1) or (P_littoralis_Contig226_23_1) or (P_littoralis_Contig22_82_1) or (P_littoralis_Contig56_98_2) or (P_littoralis_Contig3_186_2) or (P_littoralis_Contig95_98_2) or (P_littoralis_Contig526_64_1) or (P_littoralis_Contig46_184_2) or (P_littoralis_Contig52_150_1) or (P_littoralis_Contig174_78_2) or (P_littoralis_Contig407_45_1) or (P_littoralis_Contig62_63_3) or (P_littoralis_Contig343_39_1) or (P_littoralis_Contig1582_1_1) or (P_littoralis_Contig45_174_2) or (P_littoralis_Contig143_4_1) or (P_littoralis_Contig7_87_1).
- a ubiquinone + succinate => a ubiquinol + fumarate in the cytosol. succinate dehydrogenase (irreversible), encoded by (P_littoralis_Contig1204_7_1) or (P_littoralis_Contig35_190_1) or (P_littoralis_Contig980_15_1) or (P_littoralis_Contig588_37_1) or (P_littoralis_Contig441_36_1 and P_littoralis_Contig441_61_1).